Organism: Sequoiadendron giganteum
Source: MapMan bin assignment (PLAZA 5.0)

ATR-ATRIP sensor complex (3):
SEGI_17370, SEGI_32981, SEGI_35062

9-1-1 sensor complex (3):
SEGI_33282, SEGI_31198, SEGI_33428

9-1-1 complex recruiting factor (1):
SEGI_24182

Factor (1):
SEGI_34477

MapMan bin: DNA damage response > DNA damage sensing and signalling > DNA damage checkpoint activation
Identifier: 14.1.3
Parent bin: DNA damage response > DNA damage sensing and signalling
Child terms with annotated genes: DNA damage response > DNA damage sensing and signalling > DNA damage checkpoint activation > ATR-ATRIP DNA damage sensor complex (3); DNA damage response > DNA damage sensing and signalling > DNA damage checkpoint activation > 9-1-1 DNA damage sensor complex (3); DNA damage response > DNA damage sensing and signalling > DNA damage checkpoint activation > 9-1-1 complex recruiting factor (RAD17) (1); DNA damage response > DNA damage sensing and signalling > DNA damage checkpoint activation > checkpoint activation factor (MEI1) (1)
